Organism: Pluvianellus socialis. Proteins placed by automatic annotation (unreviewed entries).

Member: non-specific serine/threonine protein kinase (EC 2.7.11.1). Genes: Dcaf1 (PLUSOC_R12945, A0A7L3D889)
  L-seryl-[protein] + ATP = O-phospho-L-seryl-[protein] + ADP + H(+) [RHEA:17989]
  L-threonyl-[protein] + ATP = O-phospho-L-threonyl-[protein] + ADP + H(+) [RHEA:46608]
Member: small monomeric GTPase (EC 3.6.5.2). Genes: Rab40c (PLUSOC_R05130, A0A7L3DF59), Rab40b (PLUSOC_R00730, A0A7L3DQF2)
  GTP + H2O = GDP + phosphate + H(+) [RHEA:19669]
Other members. Genes: Socs4 (PLUSOC_R09286, A0A7L3CPH0), Cul3 (PLUSOC_R09193, A0A7L3CPL4), Kctd21 (PLUSOC_R08242, A0A7L3CQ96), Anapc2 (PLUSOC_R06596, A0A7L3CQM0), Znrf3 (PLUSOC_R06038, A0A7L3CQP2), Asb12 (PLUSOC_R07540, A0A7L3CR40), Dtx3l_0 (PLUSOC_R03609, A0A7L3CRY6), Fbxo5 (PLUSOC_R12541, A0A7L3CS64), Siah2 (PLUSOC_R07627, A0A7L3CS84), Klhl22 (PLUSOC_R09155, A0A7L3CTF6), Asb13 (PLUSOC_R06898, A0A7L3CUG7), Wwp2 (PLUSOC_R12188, A0A7L3CUJ7), Cul1 (PLUSOC_R09767, A0A7L3CUV0), Asb4 (PLUSOC_R04499, A0A7L3CV31), Smurf1 (PLUSOC_R11810, A0A7L3CVL2), Rnf138 (PLUSOC_R05737, A0A7L3CVL4), Cblb (PLUSOC_R01149, A0A7L3CVN6), Socs6 (PLUSOC_R01319, A0A7L3CVS0), Asb6 (PLUSOC_R05741, A0A7L3CWE3), Cish (PLUSOC_R09623, A0A7L3CWG0), Socs5 (PLUSOC_R12424, A0A7L3CX15), Klhl15 (PLUSOC_R03636, A0A7L3CXT3), Siah3 (PLUSOC_R15608, A0A7L3CXU4), Hecw1 (PLUSOC_R00192, A0A7L3CZM4), Asb15 (PLUSOC_R09064, A0A7L3D013), Klhl25 (PLUSOC_R01943, A0A7L3D0J3), Rnf182_0 (PLUSOC_R03982, A0A7L3D0M1), Fbxo43 (PLUSOC_R00964, A0A7L3D1Y6), Klhl36 (PLUSOC_R07341, A0A7L3D217), Asb9 (PLUSOC_R09287, A0A7L3D2M4), Rnf2 (PLUSOC_R06242, A0A7L3D3F9), Sh3rf1 (PLUSOC_R06306, A0A7L3D3I7), Mib1 (PLUSOC_R10936, A0A7L3D3Y4), Nedd4l (PLUSOC_R00685, A0A7L3D4Q7), Asb3 (PLUSOC_R06211, A0A7L3D4S6), Rnf114 (PLUSOC_R12280, A0A7L3D4Z1), Asb2 (PLUSOC_R14034, A0A7L3D5D4), Mkrn1_0 (PLUSOC_R00753, A0A7L3D5M7), March4 (PLUSOC_R10665, A0A7L3D5Z3), Klhl3 (PLUSOC_R07770, A0A7L3D6D3), Rnf20 (PLUSOC_R03365, A0A7L3D6E6), Asb18 (PLUSOC_R11583, A0A7L3D6S3), Spop (PLUSOC_R00555, A0A7L3D739), Dtx3l_1 (PLUSOC_R04487, A0A7L3D8F2), Neurl2 (PLUSOC_R07183, A0A7L3D8R4), Rnf182_1 (PLUSOC_R00729, A0A7L3DA08), Tiparp (PLUSOC_R09065, A0A7L3DA13), Asb8 (PLUSOC_R03738, A0A7L3DA46), Rnf152 (PLUSOC_R12898, A0A7L3DAE7), Dcaf13 (PLUSOC_R10910, A0A7L3DBC1), Uba6 (PLUSOC_R10206, A0A7L3DCM8), Ltn1_0 (PLUSOC_R06339, A0A7L3DDV6), Cul5 (PLUSOC_R10842, A0A7L3DEA1), Dtx3 (PLUSOC_R14697, A0A7L3DEH2), Mylip (PLUSOC_R11406, A0A7L3DEJ4), Uhrf2 (PLUSOC_R11501, A0A7L3DEM2), Ltn1_1 (PLUSOC_R06340, A0A7L3DF31), Klhl17 (PLUSOC_R06138, A0A7L3DF81), Dtx1 (PLUSOC_R05732, A0A7L3DFA4), Crbn (PLUSOC_R03499, A0A7L3DFG5), Siah1 (PLUSOC_R05672, A0A7L3DFH7), Dtx4 (PLUSOC_R10464, A0A7L3DFU7), Socs1_1 (PLUSOC_R09347, A0A7L3DG61), Fbxo32 (PLUSOC_R00759, A0A7L3DHK3), Nedd4 (PLUSOC_R04526, A0A7L3DI37), Wsb1 (PLUSOC_R01711, A0A7L3DJL3), Smurf2 (PLUSOC_R05824, A0A7L3DJS8), Rnf146 (PLUSOC_R12974, A0A7L3DK39), Mib2 (PLUSOC_R00414, A0A7L3DKI9), Fbxo31 (PLUSOC_R07470, A0A7L3DKU0), Sh3rf3 (PLUSOC_R12151, A0A7L3DL13), Spsb4 (PLUSOC_R11039, A0A7L3DL61), Cul2 (PLUSOC_R01343, A0A7L3DLI8), Ddb1_1 (PLUSOC_R15023, A0A7L3DM52), Syvn1b (PLUSOC_R14767, A0A7L3DMK2), March11 (PLUSOC_R00814, A0A7L3DMV1), Spsb3 (PLUSOC_R13761, A0A7L3DMV8), Rad18 (PLUSOC_R12706, A0A7L3DMY4), Spsb1 (PLUSOC_R08725, A0A7L3DN76), Ubac1 (PLUSOC_R12215, A0A7L3DN86), Fbxo45 (PLUSOC_R04356, A0A7L3DNF0), Rnf43 (PLUSOC_R01336, A0A7L3DNK1), Hectd1 (PLUSOC_R11012, A0A7L3DNL7), Fbxo25 (PLUSOC_R07928, A0A7L3DP14), Asb1 (PLUSOC_R09612, A0A7L3DPM1), Cbll1 (PLUSOC_R10733, A0A7L3DPT2), Asb14 (PLUSOC_R13548, A0A7L3DQ02), Traf6 (PLUSOC_R07181, A0A7L3DQ38), Dtx2 (PLUSOC_R09396, A0A7L3DQC9), Ube4b (PLUSOC_R08723, A0A7L3DR04), Cul4a (PLUSOC_R03010, A0A7L3DRF1), Socs7 (PLUSOC_R07212, A0A7L3DRL3), Asb11 (PLUSOC_R04604, A0A7L3DRZ3), Rnf166 (PLUSOC_R14072, A0A7L3DS54), Rnf185 (PLUSOC_R00294, A0A7L3DSX3), Asb10 (PLUSOC_R13977, A0A7L3DT70), Uhrf1 (PLUSOC_R06553, A0A7L3DTJ7), Prpf19 (PLUSOC_R02842, A0A7L3DTN7), Wsb2 (PLUSOC_R12225, A0A7L3DTT8), Socs3 (PLUSOC_R09696, A0A7L3DUD3), Anapc16 (PLUSOC_R01034, A0A7L3DVM3), Ube4a (PLUSOC_R01049, A0A7L3DW06), Rnf182_2 (PLUSOC_R11015, A0A7L3DW43), Klhl21 (PLUSOC_R08306, A0A7L3DWC3)

Pathway: protein ubiquitination (protein modification) in Pluvianellus socialis.
